A KEGG organism pathway
Organism: Pleionea litopenaei (Prokaryotes > Bacteria > other Gammaproteobacteria > Pleionea)
Derived from the reference map by orthology, which does not show that the pathway is active here.

[Genes]
- Q9312_09035: TolC family outer membrane protein [K12340]
- gspD (Q9312_11305): type II secretion system secretin GspD [K02453]
- gspC (Q9312_11310): type II secretion system protein GspC [K02452]
- gspF (Q9312_11295): type II secretion system inner membrane protein GspF [K02455]
- gspG (Q9312_11290): type II secretion system major pseudopilin GspG [K02456]
- gspH (Q9312_11285): type II secretion system minor pseudopilin GspH [K02457]
- gspI (Q9312_11280): type II secretion system minor pseudopilin GspI [K02458]
- gspJ (Q9312_11275): type II secretion system minor pseudopilin GspJ [K02459]
- gspK (Q9312_11270): type II secretion system minor pseudopilin GspK [K02460]
- gspL (Q9312_11265): type II secretion system protein GspL [K02461]
- Q9312_11260: type II secretion system protein M [K02462]
- Q9312_05845: GspE/PulE family protein [K02454; EC 7.4.2.8]
- gspE (Q9312_11300): type II secretion system ATPase GspE [K02454; EC 7.4.2.8]
- secD (Q9312_01325): protein translocase subunit SecD [K03072]
- secF (Q9312_01330): protein translocase subunit SecF [K03074]
- secE (Q9312_09350): preprotein translocase subunit SecE [K03073]
- secG (Q9312_14895): preprotein translocase subunit SecG [K03075]
- secY (Q9312_09105): preprotein translocase subunit SecY [K03076]
- yajC (Q9312_01320): preprotein translocase subunit YajC [K03210]
- yidC (Q9312_12460): membrane protein insertase YidC [K03217]
- secA (Q9312_07060): preprotein translocase subunit SecA [K03070; EC 7.4.2.8]
- ftsY (Q9312_12215): signal recognition particle-docking protein FtsY [K03110]
- secB (Q9312_11165): protein-export chaperone SecB [K03071]
- ffh (Q9312_06795): signal recognition particle protein [K03106; EC 3.6.5.4]
- tatA (Q9312_14550): Sec-independent protein translocase subunit TatA [K03116]
- tatB (Q9312_14545): Sec-independent protein translocase protein TatB [K03117]
- tatC (Q9312_14535): twin-arginine translocase subunit TatC [K03118]

This pathway is Bacterial secretion system - Pleionea litopenaei.
KEGG pathway plei03070
Class: Environmental Information Processing > Membrane transport
